DUMP biosynthesis in Theileria orientalis strain Shintoku

Class: Pyrimidine metabolism. Proteins placed by automatic annotation (unreviewed entries).

Sub-pathway: dUMP from dCTP (dUTP route)
Step 2 of 2: dUTP diphosphatase (EC 3.6.1.23). Genes: TOT_010000342 (J4D5D2)
  dUTP + H2O = dUMP + diphosphate + H(+) [RHEA:10248]
